L-isoleucine biosynthesis in Cryobacterium zongtaii

Class: Amino-acid biosynthesis. Proteins placed by automatic annotation (unreviewed entries).

Sub-pathway: L-isoleucine from 2-oxobutanoate
Step 1 of 4: acetolactate synthase (EC 2.2.1.6). Genes: C3B61_15875 (A0A2S3Z9W8), C3B61_15870 (A0A2S3Z9Y1)
  2 pyruvate + H(+) = (2S)-2-acetolactate + CO2 [RHEA:25249]
Step 2 of 4: ketol-acid reductoisomerase (NADP(+)) (EC 1.1.1.86); ketol-acid reductoisomerase [NAD(P)(+)] (EC 1.1.1.383). Genes: ilvC (C3B61_15865, A0A2S3Z9V1)
  (2R)-2,3-dihydroxy-3-methylbutanoate + NADP(+) = (2S)-2-acetolactate + NADPH + H(+) [RHEA:22068]
  (2R,3R)-2,3-dihydroxy-3-methylpentanoate + NADP(+) = (S)-2-ethyl-2-hydroxy-3-oxobutanoate + NADPH + H(+) [RHEA:13493]
Step 3 of 4: dihydroxy-acid dehydratase (EC 4.2.1.9). Genes: ilvD (C3B61_15880, A0A2S3Z9X7)
  (2R,3R)-2,3-dihydroxy-3-methylpentanoate = (S)-3-methyl-2-oxopentanoate + H2O [RHEA:27694]
  (2R)-2,3-dihydroxy-3-methylbutanoate = 3-methyl-2-oxobutanoate + H2O [RHEA:24809]
Step 4 of 4: branched-chain-amino-acid transaminase (EC 2.6.1.42). Genes: C3B61_15810 (A0A2S3Z9U1)
  L-isoleucine + 2-oxoglutarate = (S)-3-methyl-2-oxopentanoate + L-glutamate [RHEA:24801]
  L-leucine + 2-oxoglutarate = 4-methyl-2-oxopentanoate + L-glutamate [RHEA:18321]
  L-valine + 2-oxoglutarate = 3-methyl-2-oxobutanoate + L-glutamate [RHEA:24813]

Not placed at a step:
Other members. Genes: C3B61_16210 (A0A2S3ZA04)
